UDP-N-acetyl-alpha-D-glucosamine biosynthesis in Crenobacter caeni

Class: Nucleotide-sugar biosynthesis. Proteins placed by automatic annotation (unreviewed entries).

Sub-pathway: UDP-N-acetyl-alpha-D-glucosamine from N-acetyl-alpha-D-glucosamine 1-phosphate
Step 1 of 1: UDP-N-acetylglucosamine diphosphorylase (EC 2.7.7.23); glucosamine-1-phosphate N-acetyltransferase (EC 2.3.1.157). Genes: glmU (GZH52_12040, A0A6B2KTT0)
  N-acetyl-alpha-D-glucosamine 1-phosphate + UTP + H(+) = UDP-N-acetyl-alpha-D-glucosamine + diphosphate [RHEA:13509]
  alpha-D-glucosamine 1-phosphate + acetyl-CoA = N-acetyl-alpha-D-glucosamine 1-phosphate + CoA + H(+) [RHEA:13725]
